S-adenosyl-L-methionine biosynthesis in Spathaspora passalidarum NRRL Y-27907

Class: Amino-acid biosynthesis. Proteins placed by automatic annotation (unreviewed entries).

Sub-pathway: S-adenosyl-L-methionine from L-methionine
Step 1 of 1: methionine adenosyltransferase (EC 2.5.1.6). Genes: SPAPADRAFT_58322 (G3AFZ5)
  L-methionine + ATP + H2O = S-adenosyl-L-methionine + phosphate + diphosphate [RHEA:21080]
